Organism: Mus musculus (translated from human by orthology)

Regulation collected from pathway and interaction resources:
Ar (Androgen receptor) regulates transcription of [this gene product] [HTRIdb; PMID 20610535]
E2f4 (Transcription factor E2F4) regulates transcription of [this gene product] [HTRIdb, JASPAR, PAZAR, DoRothEA confidence C; PMID 17531812]

Target: Opn3
Identifier: Q9WUK7
Protein name: Opsin-3